Triacylglycerol biosynthesis in Mycolicibacterium psychrotolerans

Class: Glycerolipid metabolism. Proteins placed by automatic annotation (unreviewed entries).

Member: diacylglycerol O-acyltransferase (EC 2.3.1.20). Genes: MPSYJ_00880 (A0A7I7M414), MPSYJ_06550 (A0A7I7M4U7), MPSYJ_05140 (A0A7I7M6A4), MPSYJ_11040 (A0A7I7M7Z9), MPSYJ_21450 (A0A7I7M914), MPSYJ_27460 (A0A7I7MAR5), MPSYJ_30620 (A0A7I7MBD7), MPSYJ_26000 (A0A7I7MCM9), MPSYJ_33670 (A0A7I7MD24), MPSYJ_44130 (A0A7I7MGI2), MPSYJ_48260 (A0A7I7MGS2), MPSYJ_49400 (A0A7I7MJP8)
  an acyl-CoA + a 1,2-diacyl-sn-glycerol = a triacyl-sn-glycerol + CoA [RHEA:10868]
